Protoporphyrin-IX biosynthesis in Thiosulfatimonas sediminis

Class: Porphyrin-containing compound metabolism. Proteins placed by automatic annotation (unreviewed entries).

Sub-pathway: 5-aminolevulinate from L-glutamyl-tRNA(Glu)
Step 1 of 2: glutamyl-tRNA reductase (EC 1.2.1.70). Genes: hemA (THMIRHAS_03720, A0A6F8PSB8)
  (S)-4-amino-5-oxopentanoate + tRNA(Glu) + NADP(+) = L-glutamyl-tRNA(Glu) + NADPH + H(+) [RHEA:12344]
Step 2 of 2: glutamate-1-semialdehyde 2,1-aminomutase (EC 5.4.3.8). Genes: hemL (THMIRHAS_10320, A0A6F8PU72)
  (S)-4-amino-5-oxopentanoate = 5-aminolevulinate [RHEA:14265]

Sub-pathway: coproporphyrinogen-III from 5-aminolevulinate
Step 1 of 4: porphobilinogen synthase (EC 4.2.1.24). Genes: hemB (THMIRHAS_01520, A0A6F8PRP1)
  2 5-aminolevulinate = porphobilinogen + 2 H2O + H(+) [RHEA:24064]
Step 2 of 4: hydroxymethylbilane synthase (EC 2.5.1.61). Genes: hemC (THMIRHAS_01230, A0A6F8PRY5)
  4 porphobilinogen + H2O = hydroxymethylbilane + 4 NH4(+) [RHEA:13185]
Step 4 of 4: uroporphyrinogen decarboxylase (EC 4.1.1.37). Genes: hemE (THMIRHAS_23540, A0A6F8PXY2)
  uroporphyrinogen III + 4 H(+) = coproporphyrinogen III + 4 CO2 [RHEA:19865]

Sub-pathway: protoporphyrinogen-IX from coproporphyrinogen-III (AdoMet route)
Step 1 of 1: coproporphyrinogen dehydrogenase (EC 1.3.98.3). Genes: hemN (THMIRHAS_20690, A0A6F8PX75)
  coproporphyrinogen III + 2 S-adenosyl-L-methionine = protoporphyrinogen IX + 2 5'-deoxyadenosine + 2 L-methionine + 2 CO2 [RHEA:15425]

Sub-pathway: protoporphyrinogen-IX from coproporphyrinogen-III (O2 route)
Step 1 of 1: coproporphyrinogen oxidase (EC 1.3.3.3). Genes: hemF (THMIRHAS_00480, A0A6F8PRD4)
  coproporphyrinogen III + O2 + 2 H(+) = protoporphyrinogen IX + 2 CO2 + 2 H2O [RHEA:18257]

Sub-pathway: protoporphyrin-IX from protoporphyrinogen-IX
Step 1 of 1. Genes: THMIRHAS_11840 (A0A6F8PUK4)
  protoporphyrinogen IX + 3 A = protoporphyrin IX + 3 AH2 [RHEA:62000]
